RNA biosynthesis > RNA polymerase II-dependent transcription > transcription co-activation > SAGA complex > DUB histone deubiquitinating module > component UBP22
Marchantia polymorpha, MapMan bin assignment (MapMan store resource 538)

Identifier: 15.3.4.3.2.2
Parent bin: RNA biosynthesis > RNA polymerase II-dependent transcription > transcription co-activation > SAGA complex > DUB histone deubiquitinating module

Genes assigned to this bin (1):
- mapoly0053s0037
